Urate degradation in Marinibacterium profundimaris

Class: Purine metabolism. Proteins placed by automatic annotation (unreviewed entries).

Other members. Genes: ATO3_14900 (A0A225NH35)
